ecModel_batch_curated (Yeast-Species-GEMs, ec_Dekkera_bruxellensis_GEM): Citrate cycle (TCA cycle)
Organism: Brettanomyces bruxellensis
55 reactions and 25 genes.

1. pyruvate carboxylase, EC 6.4.1.1
   ATP + bicarbonate + pyruvate => ADP + H+ + oxaloacetate + phosphate  (cytoplasm)
   Genes: Dekkera_bruxellensis@Seq_635

2. phosphoenolpyruvate carboxykinase, EC 4.1.1.49
   ATP + oxaloacetate => ADP + CO2 + phosphoenolpyruvate  (cytoplasm)
   Genes: A0A3F2Y9C1_DEKBR

3. isocitrate dehydrogenase (NADP+), peroxisomal (arm)
   isocitrate + NADP(+) => pmet_r_0661  (peroxisome)
   Genes: A0A3F2Y9Z0_DEKBR or A0A3F2Y1S0_DEKBR

4. isocitrate dehydrogenase (NADP+), peroxisomal (No1)
   1.0893e-06 prot_A0A3F2Y9Z0 [cytoplasm] + pmet_r_0661 [peroxisome] => 2-oxoglutarate [peroxisome] + CO2 [peroxisome] + NADPH [peroxisome]
   Genes: A0A3F2Y9Z0_DEKBR

5. isocitrate dehydrogenase (NADP+), peroxisomal (No2)
   1.0893e-06 prot_A0A3F2Y1S0 [cytoplasm] + pmet_r_0661 [peroxisome] => 2-oxoglutarate [peroxisome] + CO2 [peroxisome] + NADPH [peroxisome]
   Genes: A0A3F2Y1S0_DEKBR

6. pyruvate dehydrogenase (No1)
   CoA [mitochondrion] + NAD [mitochondrion] + pyruvate [mitochondrion] + 5.7156e-07 prot_A0A3F2Y993 [cytoplasm] + 5.7156e-07 prot_A0A3F2XY33 [cytoplasm] + 5.7156e-07 prot_A0A3F2Y1T9 [cytoplasm] + 5.7156e-07 prot_A0A3F2Y5M0 [cytoplasm] + 5.7156e-07 prot_A0A3F2YAC7 [cytoplasm] => acetyl-CoA [mitochondrion] + CO2 [mitochondrion] + NADH [mitochondrion]
   Genes: A0A3F2Y5M0_DEKBR and A0A3F2YAC7_DEKBR and A0A3F2Y993_DEKBR and A0A3F2XY33_DEKBR and A0A3F2Y1T9_DEKBR

7. citrate synthase, EC 2.3.3.1
   acetyl-CoA + H2O + oxaloacetate => citrate + CoA + H+  (mitochondrion)
   Genes: A0A3F2Y8C1_DEKBR

8. citrate to cis-aconitate(3-) (arm)
   citrate => pmet_r_0302  (mitochondrion)
   Genes: A0A3F2Y5B3_DEKBR or A0A3F2XZP1_DEKBR

9. citrate to cis-aconitate(3-) (No1)
   5.2411e-05 prot_A0A3F2Y5B3 [cytoplasm] + pmet_r_0302 [mitochondrion] => cis-aconitate [mitochondrion] + H2O [mitochondrion]
   Genes: A0A3F2Y5B3_DEKBR

10. cis-aconitate(3-) to isocitrate (arm)
   cis-aconitate + H2O => pmet_r_0280  (mitochondrion)
   Genes: A0A3F2Y5B3_DEKBR or A0A3F2XZP1_DEKBR

11. cis-aconitate(3-) to isocitrate (No1)
   pmet_r_0280 [mitochondrion] + 5.3419e-05 prot_A0A3F2Y5B3 [cytoplasm] => isocitrate [mitochondrion]
   Genes: A0A3F2Y5B3_DEKBR

12. isocitrate dehydrogenase (NAD+), EC 1.1.1.41
   isocitrate + NAD => 2-oxoglutarate + CO2 + NADH  (mitochondrion)
   Genes: A0A3F2Y601_DEKBR and A0A3F2XX50_DEKBR

13. oxoglutarate dehydrogenase (lipoamide) (No1)
   2-oxoglutarate [mitochondrion] + H+ [mitochondrion] + lipoamide [mitochondrion] + 4.2801e-07 prot_A0A3F2XZK2 [cytoplasm] + 4.2801e-07 prot_A0A3F2Y5R0 [cytoplasm] + 4.2801e-07 prot_A0A3F2Y993 [cytoplasm] => CO2 [mitochondrion] + S(8)-succinyldihydrolipoamide [mitochondrion]
   Genes: A0A3F2XZK2_DEKBR and A0A3F2Y993_DEKBR and A0A3F2Y5R0_DEKBR

14. oxoglutarate dehydrogenase (dihydrolipoamide S-succinyltransferase) (No1)
   CoA [mitochondrion] + S(8)-succinyldihydrolipoamide [mitochondrion] + 3.0899e-07 prot_A0A3F2XZK2 [cytoplasm] + 3.0899e-07 prot_A0A3F2Y5R0 [cytoplasm] + 3.0899e-07 prot_A0A3F2Y993 [cytoplasm] => dihydrolipoamide [mitochondrion] + succinyl-CoA [mitochondrion]
   Genes: A0A3F2XZK2_DEKBR and A0A3F2Y993_DEKBR and A0A3F2Y5R0_DEKBR

15. glycine-cleavage complex (lipoamide) (No1)
   dihydrolipoamide [mitochondrion] + NAD [mitochondrion] + 3.0899e-07 prot_A0A3F2XZK2 [cytoplasm] + 3.0899e-07 prot_A0A3F2Y5R0 [cytoplasm] + 3.0899e-07 prot_A0A3F2Y993 [cytoplasm] => H+ [mitochondrion] + lipoamide [mitochondrion] + NADH [mitochondrion]
   Genes: A0A3F2XZK2_DEKBR and A0A3F2Y993_DEKBR and A0A3F2Y5R0_DEKBR

16. succinate-CoA ligase (ADP-forming) (No1)
   ADP [mitochondrion] + phosphate [mitochondrion] + succinyl-CoA [mitochondrion] + 1.382e-06 prot_A0A3F2Y5A0 [cytoplasm] + 1.382e-06 prot_A0A3F2Y948 [cytoplasm] => ATP [mitochondrion] + CoA [mitochondrion] + succinate [mitochondrion]
   Genes: A0A3F2Y948_DEKBR and A0A3F2Y5A0_DEKBR

17. succinate dehydrogenase (ubiquinone-6) (No1)
   succinate [mitochondrion] + ubiquinone-6 [mitochondrion] + 1.0684e-06 prot_A0A3F2XZ24 [cytoplasm] + 1.0684e-06 prot_A0A3F2XZ79 [cytoplasm] + 1.0684e-06 prot_A0A3F2Y880 [cytoplasm] + 1.0684e-06 prot_A0A3F2Y9L1 [cytoplasm] => fumarate [mitochondrion] + ubiquinol-6 [mitochondrion]
   Genes: A0A3F2Y9L1_DEKBR and A0A3F2XZ79_DEKBR and A0A3F2Y880_DEKBR and A0A3F2XZ24_DEKBR

18. fumarase, EC 4.2.1.2
   fumarate + H2O => (S)-malate  (mitochondrion)
   Genes: A0A3F2XWP0_DEKBR

19. fumarase (reversible), EC 4.2.1.2
   (S)-malate => fumarate + H2O  (mitochondrion)
   Genes: A0A3F2XWP0_DEKBR

20. succinate dehydrogenase (ubiquinone-6) (reversible) (No1)
   fumarate [mitochondrion] + ubiquinol-6 [mitochondrion] + 3.4897e-06 prot_A0A3F2XZ24 [cytoplasm] + 3.4897e-06 prot_A0A3F2XZ79 [cytoplasm] + 3.4897e-06 prot_A0A3F2Y880 [cytoplasm] + 3.4897e-06 prot_A0A3F2Y9L1 [cytoplasm] => succinate [mitochondrion] + ubiquinone-6 [mitochondrion]
   Genes: A0A3F2Y9L1_DEKBR and A0A3F2XZ79_DEKBR and A0A3F2Y880_DEKBR and A0A3F2XZ24_DEKBR

21. malate dehydrogenase (No1)
   (S)-malate [mitochondrion] + NAD [mitochondrion] + 2.4345e-07 prot_A0A3F2Y972 [cytoplasm] => H+ [mitochondrion] + NADH [mitochondrion] + oxaloacetate [mitochondrion]
   Genes: A0A3F2Y972_DEKBR

22. malate dehydrogenase (reversible) (No1)
   H+ [mitochondrion] + NADH [mitochondrion] + oxaloacetate [mitochondrion] + 2.2844e-09 prot_A0A3F2Y972 [cytoplasm] => (S)-malate [mitochondrion] + NAD [mitochondrion]
   Genes: A0A3F2Y972_DEKBR

23. isocitrate dehydrogenase (arm)
   isocitrate + NADP(+) => pmet_r_2131  (mitochondrion)
   Genes: A0A3F2Y9Z0_DEKBR or A0A3F2Y1S0_DEKBR

24. isocitrate dehydrogenase (No1)
   1.0893e-06 prot_A0A3F2Y9Z0 [cytoplasm] + pmet_r_2131 [mitochondrion] => 2-oxoglutarate [mitochondrion] + CO2 [mitochondrion] + NADPH [mitochondrion]
   Genes: A0A3F2Y9Z0_DEKBR

25. isocitrate dehydrogenase (No2)
   1.0893e-06 prot_A0A3F2Y1S0 [cytoplasm] + pmet_r_2131 [mitochondrion] => 2-oxoglutarate [mitochondrion] + CO2 [mitochondrion] + NADPH [mitochondrion]
   Genes: A0A3F2Y1S0_DEKBR

26. cis-aconitate(3-) to isocitrate (reversible) (arm)
   isocitrate => pmet_r_0280_REV  (mitochondrion)
   Genes: A0A3F2Y5B3_DEKBR or A0A3F2XZP1_DEKBR

27. cis-aconitate(3-) to isocitrate (reversible) (No1)
   0.00025253 prot_A0A3F2Y5B3 [cytoplasm] + pmet_r_0280_REV [mitochondrion] => cis-aconitate [mitochondrion] + H2O [mitochondrion]
   Genes: A0A3F2Y5B3_DEKBR

28. citrate to cis-aconitate(3-) (reversible) (arm)
   cis-aconitate + H2O => pmet_r_0302_REV  (mitochondrion)
   Genes: A0A3F2Y5B3_DEKBR or A0A3F2XZP1_DEKBR

29. citrate to cis-aconitate(3-) (reversible) (No1)
   5.3419e-05 prot_A0A3F2Y5B3 [cytoplasm] + pmet_r_0302_REV [mitochondrion] => citrate [mitochondrion]
   Genes: A0A3F2Y5B3_DEKBR

30. citrate to cis-aconitate(3-) (reversible) (No2)
   5.3419e-05 prot_A0A3F2XZP1 [cytoplasm] + pmet_r_0302_REV [mitochondrion] => citrate [mitochondrion]
   Genes: A0A3F2XZP1_DEKBR

31. cis-aconitate(3-) to isocitrate (reversible) (No2)
   0.00025253 prot_A0A3F2XZP1 [cytoplasm] + pmet_r_0280_REV [mitochondrion] => cis-aconitate [mitochondrion] + H2O [mitochondrion]
   Genes: A0A3F2XZP1_DEKBR

32. cis-aconitate(3-) to isocitrate (No2)
   pmet_r_0280 [mitochondrion] + 5.3419e-05 prot_A0A3F2XZP1 [cytoplasm] => isocitrate [mitochondrion]
   Genes: A0A3F2XZP1_DEKBR

33. citrate to cis-aconitate(3-) (No2)
   5.2411e-05 prot_A0A3F2XZP1 [cytoplasm] + pmet_r_0302 [mitochondrion] => cis-aconitate [mitochondrion] + H2O [mitochondrion]
   Genes: A0A3F2XZP1_DEKBR

34. citrate synthase, peroxisomal, EC 2.3.3.16
   acetyl-CoA + H2O + oxaloacetate => citrate + CoA + H+  (peroxisome)
   Genes: A0A3F2Y8C1_DEKBR

35. fumarase, cytoplasmic, EC 4.2.1.2
   fumarate + H2O => (S)-malate  (cytoplasm)
   Genes: A0A3F2XWP0_DEKBR

36. fumarase, cytoplasmic (reversible), EC 4.2.1.2
   (S)-malate => fumarate + H2O  (cytoplasm)
   Genes: A0A3F2XWP0_DEKBR

37. malate dehydrogenase, peroxisomal, EC 1.1.1.37
   (S)-malate + NAD => H+ + NADH + oxaloacetate  (peroxisome)
   Genes: A0A3F2XXK8_DEKBR

38. malate dehydrogenase, peroxisomal (reversible), EC 1.1.1.37
   H+ + NADH + oxaloacetate => (S)-malate + NAD  (peroxisome)
   Genes: A0A3F2XXK8_DEKBR

39. citrate to cis-aconitate(3-), cytoplasmic (arm)
   citrate => pmet_r_0303  (cytoplasm)
   Genes: A0A3F2Y5B3_DEKBR or A0A3F2XZP1_DEKBR

40. citrate to cis-aconitate(3-), cytoplasmic (No1)
   5.2411e-05 prot_A0A3F2Y5B3 + pmet_r_0303 => cis-aconitate + H2O  (cytoplasm)
   Genes: A0A3F2Y5B3_DEKBR

41. cis-aconitate(3-) to isocitrate (arm)
   cis-aconitate + H2O => pmet_r_2305  (cytoplasm)
   Genes: A0A3F2Y5B3_DEKBR or A0A3F2XZP1_DEKBR

42. cis-aconitate(3-) to isocitrate (No1)
   5.3419e-05 prot_A0A3F2Y5B3 + pmet_r_2305 => isocitrate  (cytoplasm)
   Genes: A0A3F2Y5B3_DEKBR

43. isocitrate dehydrogenase (NADP) (arm)
   isocitrate + NADP(+) => pmet_r_0659  (cytoplasm)
   Genes: A0A3F2Y9Z0_DEKBR or A0A3F2Y1S0_DEKBR

44. isocitrate dehydrogenase (NADP) (No1)
   pmet_r_0659 + 1.0893e-06 prot_A0A3F2Y9Z0 => 2-oxoglutarate + CO2 + NADPH  (cytoplasm)
   Genes: A0A3F2Y9Z0_DEKBR

45. isocitrate dehydrogenase (NADP) (No2)
   pmet_r_0659 + 1.0893e-06 prot_A0A3F2Y1S0 => 2-oxoglutarate + CO2 + NADPH  (cytoplasm)
   Genes: A0A3F2Y1S0_DEKBR

46. cis-aconitate(3-) to isocitrate (reversible) (arm)
   isocitrate => pmet_r_2305_REV  (cytoplasm)
   Genes: A0A3F2Y5B3_DEKBR or A0A3F2XZP1_DEKBR

47. cis-aconitate(3-) to isocitrate (reversible) (No1)
   0.00025253 prot_A0A3F2Y5B3 + pmet_r_2305_REV => cis-aconitate + H2O  (cytoplasm)
   Genes: A0A3F2Y5B3_DEKBR

48. citrate to cis-aconitate(3-), cytoplasmic (reversible) (arm)
   cis-aconitate + H2O => pmet_r_0303_REV  (cytoplasm)
   Genes: A0A3F2Y5B3_DEKBR or A0A3F2XZP1_DEKBR

49. citrate to cis-aconitate(3-), cytoplasmic (reversible) (No1)
   5.3419e-05 prot_A0A3F2Y5B3 + pmet_r_0303_REV => citrate  (cytoplasm)
   Genes: A0A3F2Y5B3_DEKBR

50. citrate to cis-aconitate(3-), cytoplasmic (reversible) (No2)
   5.3419e-05 prot_A0A3F2XZP1 + pmet_r_0303_REV => citrate  (cytoplasm)
   Genes: A0A3F2XZP1_DEKBR

51. cis-aconitate(3-) to isocitrate (reversible) (No2)
   0.00025253 prot_A0A3F2XZP1 + pmet_r_2305_REV => cis-aconitate + H2O  (cytoplasm)
   Genes: A0A3F2XZP1_DEKBR

52. cis-aconitate(3-) to isocitrate (No2)
   5.3419e-05 prot_A0A3F2XZP1 + pmet_r_2305 => isocitrate  (cytoplasm)
   Genes: A0A3F2XZP1_DEKBR

53. citrate to cis-aconitate(3-), cytoplasmic (No2)
   5.2411e-05 prot_A0A3F2XZP1 + pmet_r_0303 => cis-aconitate + H2O  (cytoplasm)
   Genes: A0A3F2XZP1_DEKBR

54. itaconate-CoA ligase (ADP-forming) (No1)
   ATP [mitochondrion] + CoA [mitochondrion] + itaconate [mitochondrion] + 4.7241e-06 prot_A0A3F2Y5A0 [cytoplasm] + 4.7241e-06 prot_A0A3F2Y948 [cytoplasm] => ADP [mitochondrion] + itaconyl-CoA [mitochondrion] + phosphate [mitochondrion]
   Genes: A0A3F2Y948_DEKBR and A0A3F2Y5A0_DEKBR

55. itaconate-CoA ligase (ADP-forming) (reversible) (No1)
   ADP [mitochondrion] + itaconyl-CoA [mitochondrion] + phosphate [mitochondrion] + 1.2626e-05 prot_A0A3F2Y5A0 [cytoplasm] + 1.2626e-05 prot_A0A3F2Y948 [cytoplasm] => ATP [mitochondrion] + CoA [mitochondrion] + itaconate [mitochondrion]
   Genes: A0A3F2Y948_DEKBR and A0A3F2Y5A0_DEKBR

Genes: A0A3F2Y8C1_DEKBR, A0A3F2XWP0_DEKBR, A0A3F2Y601_DEKBR, A0A3F2XX50_DEKBR, A0A3F2XXK8_DEKBR, A0A3F2Y9C1_DEKBR, Dekkera_bruxellensis@Seq_635, A0A3F2Y5B3_DEKBR, A0A3F2XZP1_DEKBR, A0A3F2XZK2_DEKBR, A0A3F2Y993_DEKBR, A0A3F2Y5R0_DEKBR, A0A3F2Y9Z0_DEKBR, A0A3F2Y1S0_DEKBR, A0A3F2Y948_DEKBR, A0A3F2Y5A0_DEKBR, A0A3F2Y972_DEKBR, A0A3F2Y5M0_DEKBR, A0A3F2YAC7_DEKBR, A0A3F2XY33_DEKBR, A0A3F2Y1T9_DEKBR, A0A3F2Y9L1_DEKBR, A0A3F2XZ79_DEKBR, A0A3F2Y880_DEKBR, A0A3F2XZ24_DEKBR